Organism: Nocardioides piscis. Proteins placed by automatic annotation (unreviewed entries).

Other members. Genes: pgsA (G7071_13180, A0A6G7YHX3), G7071_14560 (A0A6G7YI38)

Pathway: phospholipid metabolism (lipid metabolism) in Nocardioides piscis.
